One subsystem of Gut microbiome atlas model msp_0561, a genome-scale metabolic model of unclassified Lachnospiraceae (metagenomic species pangenome msp_0561): 13 reactions.
The model file names no subsystems; reactions are grouped by the subsystem or pathway that their identifiers have in BiGG, VMH, KEGG or MetaCyc, so a group may be only a fragment of its pathway.

reaction | equation | compartment | EC | gene rule | PMID
ATP:pyruvate,orthophosphate phosphotransferase | PPi + AMP + Phosphoenolpyruvate => ATP + Phosphate + Pyruvate + H+ | cytosol | 2.7.9.1 | - | -
Acetyl-CoA:formate C-acetyltransferase | CoA + Pyruvate => Acetyl-CoA + Formate | cytosol | 2.3.1.54 | - | -
Acetyl-CoA:propanoate CoA-transferase | Acetyl-CoA + Propionate <=> Acetate + Propionyl-CoA | cytosol | 2.8.3.1 | - | -
(S)-Malate:NADP+ oxidoreductase(oxaloacetate-decarboxylating) | NAD + L-Malate <=> NADH + CO2 + Pyruvate | cytosol | 1.1.1.38, 1.1.1.39, 1.1.1.40, 4.1.1.3 | - | -
(S)-Malate:NADP+ oxidoreductase(oxaloacetate-decarboxylating) | NADP + L-Malate <=> NADPH + CO2 + Pyruvate | cytosol | 1.1.1.38, 1.1.1.39, 1.1.1.40, 4.1.1.3 | - | -
(R)-Lactate:NAD+ oxidoreductase | NADH + Pyruvate + H+ => NAD + D-Lactate | cytosol | 1.1.1.28 | - | -
Oxaloacetate carboxy-lyase | Oxaloacetate + H+ => CO2 + Pyruvate | cytosol | 4.1.1.3 | - | -
Acetyl adenylate:CoA ligase (AMP-forming) | CoA + Acetyl adenylate => AMP + Acetyl-CoA | cytosol | 6.2.1.1 | - | -
Acetate:CoA ligase (AMP-forming) | PPi + Acetyl adenylate => ATP + Acetate + H+ | cytosol | 6.2.1.1 | - | -
Acetyl phosphate phosphohydrolase | H2O + Acetylphosphate => Phosphate + Acetate + 2 H+ | cytosol | 3.6.1.7 | - | -
S-(2-Hydroxyacyl)glutathione hydrolase | H2O + (R)-S-Lactoylglutathione => GSH + H+ + D-Lactate | cytosol | 3.1.2.6 | - | -
NTP:pyruvate O2-phosphotransferase | Phosphoenolpyruvate + NDP => Pyruvate + NTP | cytosol | 2.7.1.40 | - | -
(R)-S-Lactoylglutathione methylglyoxal-lyase (isomerizing) | (R)-S-Lactoylglutathione => GSH + 2-Oxopropanal | cytosol | 4.4.1.5 | - | -

Subsystem: Pyruvate metabolism